Lipid metabolism
Chenopodium quinoa, MapMan bin assignment (PLAZA 5.0)

Identifier: 5
Child terms with annotated genes: Lipid metabolism > fatty acid biosynthesis (205); Lipid metabolism > glycerolipid biosynthesis (140); Lipid metabolism > galactolipid and sulfolipid biosynthesis (22); Lipid metabolism > sphingolipid biosynthesis (48); Lipid metabolism > phytosterol biosynthesis (72); Lipid metabolism > lipid A biosynthesis (12); Lipid metabolism > lipid degradation (194); Lipid metabolism > lipid trafficking (60); Lipid metabolism > lipid droplet-associated activities (41)

Lipid metabolism > fatty acid biosynthesis (205):
LOC110685321, LOC110734348, LOC110738719, LOC110709069, AUR62027735, LOC110704791, LOC110688708, LOC110731844, AUR62035224, AUR62012319, AUR62029988, LOC110724644, LOC110699288, AUR62002406, AUR62011559, LOC110686095, LOC110688516, LOC110738229, LOC110717329, LOC110729116, LOC110701637, LOC110724891, AUR62004684, AUR62012771, LOC110736380,
LOC110738722, LOC110715278, LOC110740173, AUR62008987, LOC110725269, LOC110703240, LOC110684675, AUR62032522, AUR62032441, LOC110722432, LOC110738060, LOC110733108, LOC110698651, LOC110693910, AUR62042410, AUR62041212, LOC110701786, LOC110718145, LOC110738723, LOC110710408, LOC110711679, LOC110702658, LOC110699351, AUR62006476, LOC110724643,
AUR62026627, LOC110732746, LOC110702533, LOC110696502, LOC110721579, AUR62015104, AUR62022202, AUR62012262, LOC110720983, AUR62024778, LOC110712414, AUR62011956, LOC110720415, LOC110728124, LOC110729540, AUR62019218, AUR62042164, LOC110728195, LOC110714750, LOC110706261, LOC110710104, LOC110733002, LOC110738869, LOC110717432, AUR62012842,
LOC110721671, LOC110687761, AUR62012261, AUR62008021, AUR62011036, AUR62016077, LOC110704616, LOC110699289, LOC110729089, LOC110715013, LOC110706417, AUR62019168, LOC110714477, LOC110703394, LOC110734516, LOC110721806, AUR62025900, LOC110698652, LOC110734252, LOC110738725, LOC110729603, AUR62012752, AUR62032269, LOC110694192, LOC110696556,
AUR62018912, AUR62029569, LOC110701050, LOC110698456, LOC110705097, AUR62042261, AUR62021286, LOC110712528, AUR62015742, AUR62041628, AUR62026367, AUR62016133, AUR62016854, LOC110685334, LOC110709796, AUR62010125, AUR62006039, LOC110698807, AUR62006329, LOC110696232, LOC110686509, LOC110736048, LOC110714639, LOC110696550, LOC110713540,
LOC110728546, AUR62041919, LOC110689244, LOC110731267, LOC110703239, LOC110701073, AUR62016208, LOC110740172, AUR62011061, AUR62005540, LOC110709795, LOC110731210, LOC110682075, LOC110683750, LOC110706036, AUR62004145, AUR62036515, LOC110730207, AUR62020911, AUR62009644, AUR62005038, AUR62001851, LOC110736401, LOC110708889, LOC110689431,
AUR62002396, LOC110720461, LOC110732515, LOC110684193, LOC110701938, AUR62013121, LOC110729863, LOC110728601, LOC110731278, LOC110711513, AUR62035785, AUR62016378, LOC110682902, LOC110704154, AUR62021422, LOC110688216, AUR62023782, LOC110735092, AUR62025864, LOC110732179, AUR62005569, LOC110731705, LOC110712365, LOC110737005, LOC110684163,
LOC110714576, LOC110720412, LOC110712567, LOC110703448, LOC110711631, LOC110696754, AUR62015050, LOC110682789, LOC110690258, LOC110690511, LOC110700018, LOC110719476, LOC110697506, LOC110721337, AUR62015741, LOC110715929, LOC110731298, LOC110707509, AUR62010904, LOC110731643, LOC110714171, LOC110708957, AUR62029656, LOC110702855, AUR62032347,
LOC110718311, LOC110705538, LOC110730997, LOC110709049, AUR62002405

Lipid metabolism > glycerolipid biosynthesis (140):
- AUR62000108
- AUR62000488
- AUR62002771
- AUR62002802
- AUR62003536
- AUR62004087
- AUR62004601
- AUR62004784
- AUR62006833
- AUR62007488
- AUR62007599
- AUR62009164
- AUR62011113
- AUR62011584
- AUR62012678
- AUR62014363
- AUR62016028
- AUR62017850
- AUR62018665
- AUR62019105
- AUR62019269
- AUR62019285
- AUR62019983
- AUR62020560
- AUR62020564
- AUR62021233
- AUR62021339
- AUR62021365
- AUR62022060
- AUR62023543
- AUR62023920
- AUR62024399
- AUR62024508
- AUR62024939
- AUR62025548
- AUR62025993
- AUR62026631
- AUR62026732
- AUR62027140
- AUR62027489
- AUR62029034
- AUR62029144
- AUR62030605
- AUR62033935
- AUR62033992
- AUR62038322
- AUR62039326
- AUR62039981
- AUR62041623
- LOC110681797 (phosphatidylserine decarboxylase proenzyme 3-like)
- LOC110682173 (MICOS complex subunit MIC60-like)
- LOC110682525 (lipid phosphate phosphatase epsilon 1, chloroplastic-like)
- LOC110683011 (phospholipid:diacylglycerol acyltransferase 1-like)
- LOC110683223 (phosphoethanolamine N-methyltransferase)
- LOC110683663 (lipid phosphate phosphatase gamma-like)
- LOC110684360 (phospholipid:diacylglycerol acyltransferase 1-like)
- LOC110684866 (phosphatidate cytidylyltransferase 4, chloroplastic-like)
- LOC110685699 (inorganic pyrophosphatase 2-like)
- LOC110685831 (lipid phosphate phosphatase epsilon 1, chloroplastic-like)
- LOC110686386 (lysophospholipid acyltransferase LPEAT1-like)
- LOC110686394 (probable 1-acyl-sn-glycerol-3-phosphate acyltransferase 5)
- LOC110687743 (phosphatidate cytidylyltransferase 1-like)
- LOC110688112 (phospholipid:diacylglycerol acyltransferase 1-like)
- LOC110689319 (1-acyl-sn-glycerol-3-phosphate acyltransferase 1, chloroplastic-like)
- LOC110689739 (ethanolamine-phosphate cytidylyltransferase-like)
- LOC110692179 (diacylglycerol O-acyltransferase 2D-like)
- LOC110692296 (ethanolamine-phosphate cytidylyltransferase-like)
- LOC110692323 (putative dual specificity protein phosphatase DSP8)
- LOC110694214 (lipid phosphate phosphatase 2-like)
- LOC110694216 (putative lipid phosphate phosphatase 3, chloroplastic)
- LOC110694753 (diacylglycerol O-acyltransferase 2D-like)
- LOC110695909 (inorganic pyrophosphatase 2-like)
- LOC110698499 (probable 1-acyl-sn-glycerol-3-phosphate acyltransferase 5)
- LOC110698650 (phosphatidylcholine:diacylglycerol cholinephosphotransferase 1-like)
- LOC110699592 (inorganic pyrophosphatase 1-like)
- LOC110700675 (diacylglycerol kinase 1-like)
- LOC110701011 (protein DGS1, mitochondrial-like)
- LOC110701328 (diacylglycerol kinase 2-like)
- LOC110703180 (N-acylphosphatidylethanolamine synthase-like)
- LOC110703238 (phosphatidylcholine:diacylglycerol cholinephosphotransferase 1-like)
- LOC110703293 (phosphatidate cytidylyltransferase 1-like)
- LOC110704160 (probable choline kinase 1)
- LOC110704400 (probable glycerol-3-phosphate dehydrogenase [NAD(+)] 1, cytosolic)
- LOC110704827 (diacylglycerol kinase 5-like)
- LOC110705050 (probable 1-acyl-sn-glycerol-3-phosphate acyltransferase 5)
- LOC110705399 (uncharacterized protein At4g33100-like)
- LOC110706686 (serine decarboxylase-like)
- LOC110706688 (serine decarboxylase-like)
- LOC110707339 (glycerol-3-phosphate dehydrogenase [NAD(+)] GPDHC1, cytosolic)
- LOC110709865 (probable 1-acylglycerol-3-phosphate O-acyltransferase)
- LOC110710093 (phosphoethanolamine N-methyltransferase-like)
- LOC110711231 (probable 1-acyl-sn-glycerol-3-phosphate acyltransferase 5)
- LOC110711247 (lysophospholipid acyltransferase LPEAT1-like)
- LOC110713878 (lysophospholipid acyltransferase LPEAT2-like)
- LOC110714494 (glycerol-3-phosphate 2-O-acyltransferase 4-like)
- LOC110715005 (CDP-diacylglycerol--serine O-phosphatidyltransferase 1-like)
- LOC110715985 (phospholipid:diacylglycerol acyltransferase 1-like)
- LOC110716555 (phosphoethanolamine N-methyltransferase-like)
- LOC110716612 (thiamine phosphate phosphatase-like protein)
- LOC110716616 (probable glycerol-3-phosphate dehydrogenase [NAD(+)] 1, cytosolic)
- LOC110716923 (thiamine phosphate phosphatase-like protein)
- LOC110716989 (lipid phosphate phosphatase 2-like)
- LOC110717235 (lipid phosphate phosphatase gamma-like)
- LOC110717504 (MICOS complex subunit MIC60-like)
- LOC110717875 (diacylglycerol O-acyltransferase 3, cytosolic-like)
- LOC110718338 (probable choline kinase 2)
- LOC110721080 (diacylglycerol kinase 4-like)
- LOC110722317 (glycerol-3-phosphate acyltransferase 7-like)
- LOC110722814 (phosphatidylserine decarboxylase proenzyme 1, mitochondrial-like)
- LOC110722829 (inorganic pyrophosphatase 1-like)
- LOC110724266 (diacylglycerol O-acyltransferase 2-like)
- LOC110724711 (probable 1-acylglycerol-3-phosphate O-acyltransferase)
- LOC110725847 (serine decarboxylase-like)
- LOC110726366 (diacylglycerol kinase 1-like)
- LOC110727134 (probable choline kinase 2)
- LOC110727987 (ethanolamine-phosphate cytidylyltransferase-like)
- LOC110728145 (phosphatidate cytidylyltransferase 1-like)
- LOC110728347 (inorganic pyrophosphatase 2-like)
- LOC110728448 (serine decarboxylase-like)
- LOC110729161 (probable ethanolamine kinase)
- LOC110730114 (glycerol-3-phosphate acyltransferase, chloroplastic-like)
- LOC110730138 (phosphoethanolamine N-methyltransferase-like)
- LOC110730343 (putative dual specificity protein phosphatase DSP8)
- LOC110731362 (cardiolipin synthase (CMP-forming), mitochondrial-like)
- LOC110731545 (glycerol-3-phosphate 2-O-acyltransferase 4-like)
- LOC110732353 (phosphatidylserine decarboxylase proenzyme 1, mitochondrial-like)
- LOC110732365 (inorganic pyrophosphatase 1-like)
- LOC110732379 (putative dual specificity protein phosphatase DSP8)
- LOC110732587 (phosphoethanolamine N-methyltransferase-like)
- LOC110732611 (glycerol-3-phosphate acyltransferase, chloroplastic-like)
- LOC110732897 (probable glycerol-3-phosphate acyltransferase 3)
- LOC110734250 (probable glycerol-3-phosphate acyltransferase 3)
- LOC110736190 (protein slowmo homolog)
- LOC110736338 (protein DGS1, mitochondrial-like)
- LOC110736518 (probable glycerol-3-phosphate acyltransferase 3)
- LOC110736664 (diacylglycerol kinase 2-like)
- LOC110737143 (probable choline kinase 2)
- LOC110738135 (inorganic pyrophosphatase 1-like)
- LOC110738499 (glycerol-3-phosphate acyltransferase 3-like)
- LOC110738607 (diacylglycerol O-acyltransferase 3, cytosolic-like)

Lipid metabolism > galactolipid and sulfolipid biosynthesis (22):
AUR62011205, AUR62012278, AUR62016249, AUR62020689, AUR62024785, AUR62025812, AUR62032434, AUR62036377, LOC110696555, LOC110696977, LOC110699313, LOC110705433, LOC110706303, LOC110706306, LOC110709064, LOC110711432, LOC110714648, LOC110715232, LOC110725562, LOC110728373, LOC110731745, LOC110733854

Lipid metabolism > sphingolipid biosynthesis (48):
AUR62003021 AUR62004521 AUR62004854 AUR62005937 AUR62007030 AUR62007031 AUR62007825 AUR62009269 AUR62010893 AUR62012223 AUR62012827 AUR62015446 AUR62016075 AUR62019894 AUR62021284 AUR62021404 AUR62022268 AUR62022627 AUR62022734 AUR62023915 AUR62025472 AUR62026901 AUR62028126 AUR62028789 AUR62029525
AUR62034784 AUR62040887 LOC110686029 LOC110686561 LOC110689178 LOC110691231 LOC110693600 LOC110699251 LOC110700925 LOC110703806 LOC110704569 LOC110704813 LOC110706890 LOC110712391 LOC110713900 LOC110717570 LOC110719486 LOC110720026 LOC110722745 LOC110727986 LOC110729910 LOC110733305 LOC110738139

Lipid metabolism > phytosterol biosynthesis (72):
- AUR62000605
- AUR62001384
- AUR62007268
- AUR62010519
- AUR62011188
- AUR62012787
- AUR62012792
- AUR62012794
- AUR62013297
- AUR62014967
- AUR62015201
- AUR62015913
- AUR62015914
- AUR62017380
- AUR62018731
- AUR62021865
- AUR62022390
- AUR62023083
- AUR62024756
- AUR62024757
- AUR62026091
- AUR62026689
- AUR62026696
- AUR62027540
- AUR62027541
- AUR62031173
- AUR62032065
- AUR62032066
- AUR62032068
- AUR62032675
- AUR62032682
- AUR62033583
- AUR62035811
- AUR62035814
- AUR62035815
- AUR62036512
- AUR62036590
- AUR62036718
- AUR62038204
- AUR62041416
- AUR62044644
- LOC110682749 (3beta-hydroxysteroid-dehydrogenase/decarboxylase-like)
- LOC110683366 (methylsterol monooxygenase 2-2-like)
- LOC110684683 (methylsterol monooxygenase 1-1-like)
- LOC110687958 (7-dehydrocholesterol reductase)
- LOC110689744 (phospholipid--sterol O-acyltransferase-like)
- LOC110701159 (sterol 3-beta-glucosyltransferase UGT80A2-like)
- LOC110701370 (uncharacterized LOC110701370)
- LOC110702045 (delta(24)-sterol reductase-like)
- LOC110704787 (cycloeucalenol cycloisomerase-like)
- LOC110705694 (cycloartenol-C-24-methyltransferase-like)
- LOC110707516 (cycloeucalenol cycloisomerase-like)
- LOC110707542 (NADPH-dependent aldehyde reductase-like protein, chloroplastic)
- LOC110717644 (3beta-hydroxysteroid-dehydrogenase/decarboxylase-like)
- LOC110720468 (sterol 14-demethylase-like)
- LOC110721571 (sterol 14-demethylase-like)
- LOC110721664 (24-methylenesterol C-methyltransferase 3-like)
- LOC110725884 (sterol 3-beta-glucosyltransferase UGT80B1-like)
- LOC110725893 (sterol 3-beta-glucosyltransferase UGT80B1-like)
- LOC110726681 (sterol 14-demethylase-like)
- LOC110726750 (7-dehydrocholesterol reductase-like)
- LOC110727983 (phospholipid--sterol O-acyltransferase-like)
- LOC110728093 (sterol 3-beta-glucosyltransferase UGT80A2-like)
- LOC110728228 (delta(7)-sterol-C5(6)-desaturase-like)
- LOC110728824 (obtusifoliol 14-alpha demethylase-like)
- LOC110729310 (methylsterol monooxygenase 1-1-like)
- LOC110729358 (methylsterol monooxygenase 1-1-like)
- LOC110731139 (acyl-CoA--sterol O-acyltransferase 1-like)
- LOC110731866 (sterol 3-beta-glucosyltransferase UGT80A2-like)
- LOC110735089 (delta(24)-sterol reductase-like)
- LOC110736476 (sterol 3-beta-glucosyltransferase UGT80A2-like)
- LOC110738779 (3beta-hydroxysteroid-dehydrogenase/decarboxylase-like)

Lipid metabolism > lipid A biosynthesis (12):
LOC110701945, LOC110720939, LOC110731399, LOC110694491, AUR62012635, LOC110716646, AUR62037894, AUR62033601, LOC110712630, AUR62015110, AUR62015801, AUR62027411

Lipid metabolism > lipid degradation (194):
AUR62031515, LOC110682933, LOC110696584, LOC110733070, AUR62044675, AUR62036394, AUR62012784, AUR62040786, AUR62023303, AUR62033249, AUR62036578, AUR62022280, LOC110692320, LOC110703214, AUR62031829, AUR62044554, AUR62036574, LOC110728089, LOC110730326, AUR62040892, LOC110703249, AUR62010958, LOC110720421, LOC110730814, AUR62039069,
LOC110682785, LOC110735020, AUR62041739, LOC110715624, LOC110681761, AUR62001923, LOC110693701, LOC110738741, AUR62012387, AUR62021468, LOC110725046, AUR62023875, LOC110718275, AUR62041368, LOC110699059, AUR62029594, LOC110697985, LOC110713851, LOC110707499, AUR62021461, LOC110696255, LOC110693566, LOC110709113, AUR62012782, AUR62014906,
LOC110728211, AUR62013749, LOC110739213, LOC110682310, LOC110683448, LOC110707556, LOC110702524, AUR62017811, LOC110735841, AUR62035387, LOC110728135, AUR62034132, LOC110734411, LOC110696580, AUR62005239, LOC110711278, LOC110716616, LOC110736914, LOC110732043, LOC110714783, LOC110700975, AUR62031113, LOC110721632, AUR62038124, LOC110736814,
AUR62031164, LOC110699667, LOC110684738, LOC110718230, LOC110714198, AUR62005149, AUR62031160, LOC110687912, AUR62036577, LOC110734995, AUR62015015, LOC110736244, AUR62029591, AUR62019324, LOC110706812, LOC110721623, LOC110688273, LOC110706034, LOC110734976, LOC110683392, LOC110716699, AUR62021334, LOC110738064, LOC110682188, AUR62039771,
LOC110707339, AUR62038009, AUR62001101, AUR62041627, AUR62025866, LOC110703627, AUR62011137, LOC110716935, AUR62022283, AUR62023402, AUR62025600, LOC110703709, AUR62003859, LOC110711634, AUR62003858, LOC110722334, LOC110731264, LOC110732040, AUR62038645, LOC110734323, AUR62026969, LOC110686854, LOC110700180, LOC110727902, AUR62029592,
AUR62031163, LOC110699002, LOC110706843, LOC110694513, AUR62010577, AUR62017855, AUR62015119, LOC110698070, LOC110732391, LOC110702180, AUR62026967, LOC110684299, LOC110731363, AUR62001385, LOC110714475, LOC110688334, AUR62016136, LOC110689149, LOC110735290, AUR62001949, AUR62021871, LOC110710668, AUR62029660, AUR62024508, AUR62028902,
AUR62031111, AUR62002850, LOC110725163, LOC110736294, AUR62003501, LOC110720417, LOC110713691, LOC110693533, AUR62028876, LOC110691197, LOC110717472, LOC110689637, LOC110689131, LOC110711556, AUR62041365, AUR62024062, AUR62012675, LOC110704400, LOC110707389, LOC110721907, AUR62044553, AUR62034134, LOC110726253, AUR62036768, LOC110698660,
LOC110684283, LOC110698625, AUR62010317, AUR62024066, AUR62032254, AUR62010951, AUR62002858, AUR62029598, LOC110689591, LOC110720422, LOC110689989, AUR62022441, AUR62034844, AUR62034133, LOC110696508, LOC110733915, LOC110725633, AUR62031170, LOC110686158

Lipid metabolism > lipid trafficking (60):
- AUR62021720
- LOC110707327 (ABC transporter D family member 1-like)
- LOC110731973 (ALA-interacting subunit 3-like)
- LOC110717816 (protein TRIGALACTOSYLDIACYLGLYCEROL 4, chloroplastic-like)
- LOC110731571 (phospholipid-transporting ATPase 1-like)
- LOC110739335 (synaptotagmin-2-like)
- LOC110720508 (putative phospholipid-transporting ATPase 9)
- AUR62000331
- AUR62020467
- LOC110684045 (oxysterol-binding protein-related protein 3C-like)
- AUR62010234
- AUR62004759
- AUR62042419
- AUR62024498
- AUR62035683
- LOC110685990 (putative phospholipid-transporting ATPase 9)
- AUR62028151
- LOC110707355 (protein FATTY ACID EXPORT 1, chloroplastic-like)
- AUR62032168
- LOC110690719 (phospholipid-transporting ATPase 1-like)
- AUR62019718
- LOC110688129 (probable phospholipid-transporting ATPase 4)
- LOC110682272 (protein TRIGALACTOSYLDIACYLGLYCEROL 1, chloroplastic-like)
- LOC110731507 (protein FATTY ACID EXPORT 3, chloroplastic-like)
- LOC110690710 (protein FATTY ACID EXPORT 3, chloroplastic-like)
- AUR62032107
- LOC110724589 (phospholipid-transporting ATPase 1-like)
- LOC110712126 (ABC transporter A family member 2-like)
- LOC110726092 (putative phospholipid-transporting ATPase 9)
- LOC110709784 (long chain acyl-CoA synthetase 9, chloroplastic-like)
- LOC110727070 (protein TRIGALACTOSYLDIACYLGLYCEROL 2, chloroplastic-like)
- LOC110701116 (protein TRIGALACTOSYLDIACYLGLYCEROL 3, chloroplastic-like)
- LOC110724630 (long chain acyl-CoA synthetase 9, chloroplastic-like)
- LOC110713845 (phospholipid-transporting ATPase 3-like)
- LOC110722411 (ALA-interacting subunit 3-like)
- LOC110684346 (probable phospholipid-transporting ATPase 4)
- AUR62037494
- LOC110700557 (ABC transporter A family member 2-like)
- AUR62019717
- LOC110731828 (synaptotagmin-3-like)
- AUR62021722
- AUR62008377
- AUR62040555
- LOC110698069 (phospholipid-transporting ATPase 3-like)
- AUR62038882
- AUR62014993
- LOC110695413 (ABC transporter A family member 2-like)
- LOC110699663 (synaptotagmin-3-like)
- AUR62031786
- AUR62041479
- AUR62005914
- LOC110730844 (long chain acyl-CoA synthetase 8-like)
- LOC110700066 (probable phospholipid-transporting ATPase 8)
- LOC110707027 (oxysterol-binding protein-related protein 3C-like)
- AUR62024523
- LOC110688403 (oxysterol-binding protein-related protein 3C-like)
- AUR62010052
- AUR62015745
- AUR62032108
- AUR62034096

Lipid metabolism > lipid droplet-associated activities (41):
LOC110715953, AUR62036614, AUR62028370, LOC110715961, AUR62036608, LOC110727758, AUR62039500, AUR62044440, AUR62036611, LOC110692352, AUR62043538, AUR62029575, AUR62043950, AUR62029572, AUR62025383, AUR62006654, LOC110721886, AUR62038845, LOC110739214, LOC110684604, AUR62036609, LOC110717700, LOC110736857, AUR62038844, AUR62016175,
LOC110700348, LOC110696769, LOC110736423, LOC110699453, LOC110729782, AUR62012221, AUR62035636, LOC110712458, AUR62005203, LOC110701773, AUR62029574, AUR62005619, AUR62018510, AUR62036943, AUR62020909, AUR62040213
